Glycolysis in Kitasatospora setae KM-6054

Class: Carbohydrate degradation. Proteins placed by automatic annotation (unreviewed entries).

Sub-pathway: D-glyceraldehyde 3-phosphate and glycerone phosphate from D-glucose
Step 2 of 4: glucose-6-phosphate isomerase (EC 5.3.1.9). Genes: pgi (KSE_27170, E4NBE8)
  alpha-D-glucose 6-phosphate = beta-D-fructose 6-phosphate [RHEA:11816]
Step 3 of 4: 6-phosphofructokinase (EC 2.7.1.11). Genes: pfkA (KSE_08490, E4N657), pfkA (KSE_51540, E4NHF3)
  beta-D-fructose 6-phosphate + ATP = beta-D-fructose 1,6-bisphosphate + ADP + H(+) [RHEA:16109]
Step 4 of 4: fructose-bisphosphate aldolase (EC 4.1.2.13). Genes: fba (KSE_38400, E4MZ62)
  beta-D-fructose 1,6-bisphosphate = D-glyceraldehyde 3-phosphate + dihydroxyacetone phosphate [RHEA:14729]

Sub-pathway: D-glyceraldehyde 3-phosphate from glycerone phosphate
Step 1 of 1: triose-phosphate isomerase (EC 5.3.1.1). Genes: tpiA (KSE_55420, E4MZY9)
  D-glyceraldehyde 3-phosphate = dihydroxyacetone phosphate [RHEA:18585]

Sub-pathway: pyruvate from D-glyceraldehyde 3-phosphate
Step 2 of 5: phosphoglycerate kinase (EC 2.7.2.3). Genes: pgk (KSE_55410, E4NII6)
  (2R)-3-phosphoglycerate + ATP = (2R)-3-phospho-glyceroyl phosphate + ADP [RHEA:14801]
Step 3 of 5: phosphoglycerate mutase (2,3-diphosphoglycerate-dependent) (EC 5.4.2.11); phosphoglycerate mutase (2,3-diphosphoglycerate-independent) (EC 5.4.2.12). Genes: gpm (KSE_34550, E4NDI1)
  (2R)-2-phosphoglycerate = (2R)-3-phosphoglycerate [RHEA:15901]
Step 4 of 5: phosphopyruvate hydratase (EC 4.2.1.11). Genes: eno (KSE_46750, E4NG26)
  (2R)-2-phosphoglycerate = phosphoenolpyruvate + H2O [RHEA:10164]
Step 5 of 5: pyruvate kinase (EC 2.7.1.40). Genes: pyk1 (KSE_20360, E4N9H8), pyk2 (KSE_50620, E4NH60)
  pyruvate + ATP = phosphoenolpyruvate + ADP + H(+) [RHEA:18157]
